# protein > synthesis > ribosomal protein > eukaryotic > 60S subunit > L16

Organism: Physcomitrium patens
Source: MapMan bin assignment (MapMan 3, cosmoss V1.6)

Genes assigned to this bin (7):
Pp1s54_157V6.1, Pp1s2_412V6.1, Pp1s265_52V6.1, Pp1s239_32V6.1, Pp1s239_32V6.2, Pp1s41_304V6.1, Pp1s38_269V6.1

Identifier: 29.2.1.2.2.16
Parent bin: protein > synthesis > ribosomal protein > eukaryotic > 60S subunit
